EMBL GEMs actinobacterium LLX17: Glycolysis / Gluconeogenesis
Organism: actinobacterium LLX17
18 reactions and 23 genes.
The model file names no subsystems; reactions are grouped by the subsystem or pathway that their identifiers have in BiGG, VMH, KEGG or MetaCyc, so a group may be only a fragment of its pathway.

1. Alcohol dehydrogenase (ethanol, NADP), EC 1.1.1.1, 1.1.1.184, 1.1.1.2
   Ethanol + Nicotinamide adenine dinucleotide phosphate <=> Acetaldehyde + H+ + Nicotinamide adenine dinucleotide phosphate - reduced  (cytosol)
   Genes: WP_023646656.1

2. Enolase, EC 4.2.1.11
   D-Glycerate 2-phosphate <=> H2O + Phosphoenolpyruvate  (cytosol)
   Genes: WP_023645296.1

3. Pyruvate kinase, EC 2.7.1.40
   ADP + H+ + Phosphoenolpyruvate => ATP + Pyruvate  (cytosol)
   Genes: WP_023646248.1

4. L-lactate dehydrogenase, EC 1.1.1.27
   L-Lactate + Nicotinamide adenine dinucleotide <=> H+ + Nicotinamide adenine dinucleotide - reduced + Pyruvate  (cytosol)

5. Fructose-bisphosphate aldolase, EC 4.1.2.13
   D-Fructose 1,6-bisphosphate <=> Dihydroxyacetone phosphate + Glyceraldehyde 3-phosphate  (cytosol)
   Genes: WP_023647205.1

6. Triose-phosphate isomerase, EC 5.3.1.1
   Dihydroxyacetone phosphate <=> Glyceraldehyde 3-phosphate  (cytosol)
   Genes: WP_023646207.1 or WP_023646208.1

7. Glyceraldehyde-3-phosphate dehydrogenase, EC 1.2.1.59
   Glyceraldehyde 3-phosphate + Nicotinamide adenine dinucleotide + Phosphate <=> 3-Phospho-D-glyceroyl phosphate + H+ + Nicotinamide adenine dinucleotide - reduced  (cytosol)
   Genes: WP_023646209.1

8. Phosphoglycerate kinase, EC 2.7.2.3
   3-Phospho-D-glycerate + ATP <=> 3-Phospho-D-glyceroyl phosphate + ADP  (cytosol)
   Genes: WP_023646208.1

9. Fructose-bisphosphatase, EC 3.1.3.11
   D-Fructose 1,6-bisphosphate + H2O => D-Fructose 6-phosphate + Phosphate  (cytosol)
   Genes: WP_023645336.1 or WP_023646632.1

10. Glucose 6 phosphate isomerase, EC 5.3.1.9
   Beta D glucose 6 phosphate <=> D-Fructose 6-phosphate  (cytosol)
   Genes: WP_023646204.1

11. Glucose-6-phosphate isomerase, EC 5.3.1.9
   D-Glucose 6-phosphate <=> D-Fructose 6-phosphate  (cytosol)
   Genes: WP_023646204.1

12. Glycine-cleavage complex, EC 1.8.1.4
   Nicotinamide adenine dinucleotide + Dihydrolipolprotein => H+ + Nicotinamide adenine dinucleotide - reduced + Lipoylprotein  (cytosol)
   Genes: WP_023646859.1 and WP_023647308.1

13. Hexokinase (D-glucose:ATP), EC 2.7.1.2
   ATP + D-Glucose => ADP + D-Glucose 6-phosphate + H+  (cytosol)
   Genes: WP_027588623.1 or WP_027588624.1

14. PEPCK re, EC 4.1.1.32
   GTP + Oxaloacetate => CO2 + GDP + Phosphoenolpyruvate  (cytosol)
   Genes: WP_023645161.1 or WP_023647545.1

15. Phosphoglycerate mutase, EC 5.4.2.12
   D-Glycerate 2-phosphate <=> 3-Phospho-D-glycerate  (cytosol)
   Genes: WP_023645084.1 or WP_023645140.1 or WP_023645430.1 or WP_023646889.1 or WP_081692713.1

16. 1,4-alpha-glucan branching enzyme (glycogen -> bglycogen), EC 2.4.1.18
   Glycogen => Branching glycogen  (cytosol)
   Genes: WP_023646822.1

17. Glycogen debranching enzyme (bglycogen -> glycogen), EC 2.4.1.18
   Branching glycogen => Glycogen  (cytosol)
   Genes: WP_023646811.1

18. Glycogen phosphorylase
   Glycogen + Phosphate => D-Glucose 1-phosphate  (cytosol)
   Genes: WP_023646822.1